# Pentose phosphate pathway - Companilactobacillus pabuli
KEGG pathway cpab00030
Organism: Companilactobacillus pabuli (Prokaryotes > Bacteria > Bacilli > Companilactobacillus)
Projected from a reference pathway through KEGG orthologs, so not all of it need apply to this organism.
Class: Metabolism > Carbohydrate metabolism

Pentose phosphate pathway, oxidative phase, glucose-6P => ribulose-5P (module M00006, complete in this genome)
1. beta-D-Glucose 6-phosphate => D-Glucono-1,5-lactone 6-phosphate. beta-D-Glucose 6-phosphate + NADP+ <=> D-Glucono-1,5-lactone 6-phosphate + NADPH + H+ (R02736, EC 1.1.1.363, 1.1.1.49). Catalysed by glucose-6-phosphate 1-dehydrogenase: G6534_07565. Alternatively: beta-D-Glucose 6-phosphate + NAD+ <=> D-Glucono-1,5-lactone 6-phosphate + NADH + H+ (R10907, EC 1.1.1.363). Catalysed by glucose-6-phosphate 1-dehydrogenase: G6534_07565.
2. D-Glucono-1,5-lactone 6-phosphate => 6-Phospho-D-gluconate. D-Glucono-1,5-lactone 6-phosphate + H2O <=> 6-Phospho-D-gluconate (R02035, EC 3.1.1.31). Catalysed by 6-phosphogluconolactonase: G6534_02190.
3. 6-Phospho-D-gluconate => D-Ribulose 5-phosphate. 6-Phospho-D-gluconate + NADP+ <=> D-Ribulose 5-phosphate + CO2 + NADPH + H+ (R01528, EC 1.1.1.44). Catalysed by 6-phosphogluconate dehydrogenase: gndA (G6534_06920), gnd (G6534_09165). Alternatively: 6-Phospho-D-gluconate + NAD+ <=> D-Ribulose 5-phosphate + CO2 + NADH + H+ (R10221, EC 1.1.1.343). Catalysed by 6-phosphogluconate dehydrogenase: gndA, gnd.

Pentose phosphate pathway (Pentose phosphate cycle) (module M00004, partly present)
1. beta-D-Glucose 6-phosphate => D-Glucono-1,5-lactone 6-phosphate. Reaction R02736 (G6534_07565), as in step 1 of module M00006. Alternatively: Reaction R10907 (G6534_07565), as in step 1 of module M00006.
2. D-Glucono-1,5-lactone 6-phosphate => 6-Phospho-D-gluconate. Reaction R02035 (G6534_02190), as in step 2 of module M00006.
3. 6-Phospho-D-gluconate => D-Ribulose 5-phosphate. Reaction R01528 (gndA, gnd), as in step 3 of module M00006. Alternatively: Reaction R10221 (gndA, gnd), as in step 3 of module M00006.
4. D-Ribulose 5-phosphate <=> D-Xylulose 5-phosphate (R01529, EC 5.1.3.1). Catalysed by ribulose-phosphate 3-epimerase: rpe (G6534_06675).
5. From the product of step 3: D-Ribulose 5-phosphate <=> D-Ribose 5-phosphate. D-Ribose 5-phosphate <=> D-Ribulose 5-phosphate (R01056, EC 5.3.1.6). Catalysed by ribose 5-phosphate isomerase A: rpiA (G6534_07940), rpiA (G6534_10925).
6. D-Ribose 5-phosphate + D-Xylulose 5-phosphate <=> Sedoheptulose 7-phosphate + D-Glyceraldehyde 3-phosphate. Reaction R01641. No gene is listed for this step.
7. Sedoheptulose 7-phosphate + D-Glyceraldehyde 3-phosphate <=> D-Erythrose 4-phosphate + D-Fructose 6-phosphate. Reaction R08575. No gene is listed for this step.
8. D-Erythrose 4-phosphate + D-Xylulose 5-phosphate <=> D-Fructose 6-phosphate + D-Glyceraldehyde 3-phosphate. Reaction R01067. No gene is listed for this step.
9. D-Fructose 6-phosphate <=> alpha-D-Glucose 6-phosphate. alpha-D-Glucose 6-phosphate <=> D-Fructose 6-phosphate (R13199, EC 5.3.1.9). Catalysed by glucose-6-phosphate isomerase: G6534_03125.
10. alpha-D-Glucose 6-phosphate <=> beta-D-Glucose 6-phosphate (R02739, EC 5.3.1.9). Catalysed by glucose-6-phosphate isomerase: G6534_03125.

Formaldehyde assimilation, ribulose monophosphate pathway (module M00345, partly present)
1. D-Ribulose 5-phosphate + Formaldehyde <=> D-arabino-Hex-3-ulose 6-phosphate. Reaction R05338. No gene is listed for this step.
2. D-arabino-Hex-3-ulose 6-phosphate <=> D-Fructose 6-phosphate. Reaction R05339. No gene is listed for this step.
3. D-Fructose 6-phosphate => D-Fructose 1,6-bisphosphate. ATP + D-Fructose 6-phosphate <=> ADP + D-Fructose 1,6-bisphosphate (R00756, EC 2.7.1.11). Catalysed by 6-phosphofructokinase 1: pfkA (G6534_04595).
4. D-Fructose 1,6-bisphosphate <=> D-Glyceraldehyde 3-phosphate. D-Fructose 1,6-bisphosphate <=> Glycerone phosphate + D-Glyceraldehyde 3-phosphate (R01068, EC 4.1.2.13). Catalysed by fructose-bisphosphate aldolase, class II: fba (G6534_01645).

Further reactions
  D-Ribose 5-phosphate <=> 5-Phospho-alpha-D-ribose 1-diphosphate. ATP + D-Ribose 5-phosphate <=> AMP + 5-Phospho-alpha-D-ribose 1-diphosphate (R01049, EC 2.7.6.1). Catalysed by ribose-phosphate pyrophosphokinase: G6534_08640, G6534_09265.
  2-Dehydro-3-deoxy-D-gluconate => 2-Dehydro-3-deoxy-6-phospho-D-gluconate. ATP + 2-Dehydro-3-deoxy-D-gluconate <=> ADP + 2-Dehydro-3-deoxy-6-phospho-D-gluconate (R01541, EC 2.7.1.45). Catalysed by 2-dehydro-3-deoxygluconokinase: G6534_09985.
  D-Xylulose 5-phosphate => D-Glyceraldehyde 3-phosphate. D-Xylulose 5-phosphate + Orthophosphate <=> Acetyl phosphate + D-Glyceraldehyde 3-phosphate + H2O (R01621, EC 4.1.2.9). Catalysed by xylulose-5-phosphate/fructose-6-phosphate phosphoketolase: G6534_00330.
  D-Fructose 1,6-bisphosphate => D-Fructose 6-phosphate. D-Fructose 1,6-bisphosphate + H2O <=> D-Fructose 6-phosphate + Orthophosphate (R00762, EC 3.1.3.11). Catalysed by fructose-1,6-bisphosphatase III: G6534_05835, G6534_09670.
  alpha-D-Glucose 6-phosphate <=> beta-D-Fructose 6-phosphate (R02740, EC 5.3.1.9). Catalysed by glucose-6-phosphate isomerase: G6534_03125.
  D-Gluconic acid => 6-Phospho-D-gluconate. ATP + D-Gluconic acid <=> ADP + 6-Phospho-D-gluconate (R01737, EC 2.7.1.12). Catalysed by gluconokinase: gntK (G6534_03255).
  D-Ribose <=> D-Ribose 5-phosphate. ATP + D-Ribose <=> ADP + D-Ribose 5-phosphate (R01051, EC 2.7.1.15). Catalysed by ribokinase: rbsK (G6534_01435).
  alpha-D-Ribose 1-phosphate <=> D-Ribose 5-phosphate (R01057, EC 5.4.2.2). Catalysed by phosphoglucomutase: G6534_02365.
  beta-D-Glucose <=> D-Glucono-1,5-lactone. beta-D-Glucose + NAD+ <=> D-Glucono-1,5-lactone + NADH + H+ (R01520, EC 1.1.1.47). Catalysed by glucose 1-dehydrogenase: G6534_11525.
  beta-D-Glucose <=> D-Glucono-1,5-lactone. beta-D-Glucose + NADP+ <=> D-Glucono-1,5-lactone + NADPH + H+ (R01521, EC 1.1.1.47). Catalysed by glucose 1-dehydrogenase: G6534_11525.
  2-Deoxy-D-ribose 5-phosphate <=> D-Glyceraldehyde 3-phosphate. 2-Deoxy-D-ribose 5-phosphate <=> D-Glyceraldehyde 3-phosphate + Acetaldehyde (R01066, EC 4.1.2.4). Catalysed by deoxyribose-phosphate aldolase: deoC (G6534_10020).
  Deoxyribose <=> 2-Deoxy-D-ribose 5-phosphate. 2-Deoxy-D-ribose 5-phosphate + ADP <=> Deoxyribose + ATP (R02750, EC 2.7.1.15). Catalysed by ribokinase: rbsK.

Modules complete in this genome
  PRPP biosynthesis, ribose-5P => PRPP (M00005)
  Pentose phosphate pathway, oxidative phase, glucose-6P => ribulose-5P (M00006)
